Organism: Brachypodium distachyon
Source: MapMan bin assignment (PLAZA 5.0)

Genes assigned to this bin (2):
- LOC100830494 (arabinosyltransferase RRA2)
- LOC100833150 (arabinosyltransferase RRA3)

MapMan bin: Cell wall organisation > cell wall proteins > hydroxyproline-rich glycoprotein activities > extensin activities > extensin glycosylation > extensin beta-1,2-arabinosyltransferase
Identifier: 21.4.1.3.3.2
Parent bin: Cell wall organisation > cell wall proteins > hydroxyproline-rich glycoprotein activities > extensin activities > extensin glycosylation
